Protein biosynthesis > organelle machinery > mitochondrial ribosome > large ribosomal subunit proteome > component mtRPL6
Schrenkiella parvula, MapMan bin assignment (PLAZA 5.0)

Identifier: 17.7.1.1.7
Parent bin: Protein biosynthesis > organelle machinery > mitochondrial ribosome > large ribosomal subunit proteome

Genes assigned to this bin (2):
- Sp3g31810
- SpUn0030_0020
